L-leucine biosynthesis in Pedobacter yonginensis

Class: Amino-acid biosynthesis. Proteins placed by automatic annotation (unreviewed entries).

Sub-pathway: L-leucine from 3-methyl-2-oxobutanoate
Step 1 of 4: 2-isopropylmalate synthase (EC 2.3.3.13). Genes: leuA (DHW03_12680, A0A317EP67)
  3-methyl-2-oxobutanoate + acetyl-CoA + H2O = (2S)-2-isopropylmalate + CoA + H(+) [RHEA:21524]
Step 2 of 4: 3-isopropylmalate dehydratase (EC 4.2.1.33). Genes: leuC (DHW03_12650, A0A317EJN4), leuD (DHW03_12665, A0A317EKJ4)
  (2R,3S)-3-isopropylmalate = (2S)-2-isopropylmalate [RHEA:32287]
Step 3 of 4: 3-isopropylmalate dehydrogenase (EC 1.1.1.85). Genes: leuB (DHW03_12675, A0A317EL46)
  (2R,3S)-3-isopropylmalate + NAD(+) = 4-methyl-2-oxopentanoate + CO2 + NADH [RHEA:32271]
Step 4 of 4: branched-chain-amino-acid transaminase (EC 2.6.1.42). Genes: ilvE (DHW03_12615, A0A317EKI1)
  L-leucine + 2-oxoglutarate = 4-methyl-2-oxopentanoate + L-glutamate [RHEA:18321]
  L-isoleucine + 2-oxoglutarate = (S)-3-methyl-2-oxopentanoate + L-glutamate [RHEA:24801]
  L-valine + 2-oxoglutarate = 3-methyl-2-oxobutanoate + L-glutamate [RHEA:24813]
Step 4 of 4: branched-chain-amino-acid transaminase (EC 2.6.1.42). Genes: DHW03_10820 (A0A317EQD4)
  L-isoleucine + 2-oxoglutarate = (S)-3-methyl-2-oxopentanoate + L-glutamate [RHEA:24801]
  L-valine + 2-oxoglutarate = 3-methyl-2-oxobutanoate + L-glutamate [RHEA:24813]
  L-leucine + 2-oxoglutarate = 4-methyl-2-oxopentanoate + L-glutamate [RHEA:18321]
